Pathway: Sulfur metabolism - Paraburkholderia kururiensis
KEGG pathway phun00920
Organism: Paraburkholderia kururiensis (Prokaryotes > Bacteria > Betaproteobacteria > Paraburkholderia)
Derived from the reference map by orthology, which does not show that the pathway is active here.
Only part of this genome's gene assignments is listed here.
Class: Metabolism > Energy metabolism

## Reactions
  Sulfate <=> Adenylyl sulfate. ATP + Sulfate <=> Diphosphate + Adenylyl sulfate (R00529, EC 2.7.7.4). Catalysed by sulfate adenylyltransferase subunit 1: U0042_23285; sulfate adenylyltransferase subunit 2: cysD (U0042_23280).
  Adenylyl sulfate => 3'-Phosphoadenylyl sulfate. ATP + Adenylyl sulfate <=> ADP + 3'-Phosphoadenylyl sulfate (R00509, EC 2.7.1.25). Catalysed by adenylylsulfate kinase: cysC (U0042_09890), cysC (U0042_22670).
  3-(Methylthio)propanoyl-CoA => 3-(Methylthio)acryloyl-CoA. 3-(Methylthio)propanoyl-CoA + Acceptor <=> 3-(Methylthio)acryloyl-CoA + Reduced acceptor (R11130, EC 1.3.99.41). Catalysed by 3-(methylsulfanyl)propanoyl-CoA dehydrogenase: U0042_14340, U0042_21270.
  L-Serine => O-Acetyl-L-serine. L-Serine + Acetyl-CoA <=> O-Acetyl-L-serine + CoA (R00586, EC 2.3.1.30). Catalysed by serine O-acetyltransferase: epsC (U0042_01855), cysE (U0042_08760), epsC (U0042_25185).
  Thiosulfate => Sulfate. Thiosulfate + 5 H2O + 8 Ferricytochrome c <=> 2 Sulfate + 8 Ferrocytochrome c + 10 H+ (R10151). Catalysed by sulfane dehydrogenase subunit SoxC: soxC (U0042_25215).
  Dimethyl sulfone => Methanesulfonic acid. Dimethyl sulfone + 2 Reduced FMN + 2 Oxygen <=> Methanesulfonic acid + Formaldehyde + 2 FMN + 2 H2O (R10203, EC 1.14.14.35). Catalysed by dimethylsulfone monooxygenase: sfnG (U0042_03240).

## Other genes on the map
  cysT (U0042_11540): sulfate/thiosulfate transport system permease protein [K02046]
  tauA (U0042_07915): taurine transport system substrate-binding protein [K15551]
  U0042_11545: sulfate ABC transporter substrate-binding protein [K23163]
